Sphingolipid metabolism in Fusarium denticulatum

Class: Lipid metabolism. Proteins placed by automatic annotation (unreviewed entries).

Member: sphingolipid 4-desaturase (EC 1.14.19.17). Genes: FDENT_3259 (A0A8H5XDF5)
  an N-acylsphinganine + 2 Fe(II)-[cytochrome b5] + O2 + 2 H(+) = an N-acylsphing-4-enine + 2 Fe(III)-[cytochrome b5] + 2 H2O [RHEA:46544]
Other members. Genes: FDENT_13141 (A0A8H5T592), FDENT_7281 (A0A8H5X734), FDENT_2768 (A0A8H5XF59)
